Histidine metabolism in Zymoseptoria brevis
Subsystem of Zymoseptoria_brevis_gca_000966595.ASM96659v1-M-810.5470989025156 (icakin/zt-temperature-prothioconazole), a genome-scale metabolic model of Zymoseptoria brevis. It holds 7 reactions and 6 genes.
The model file names no subsystems; reactions are grouped by the subsystem or pathway that their identifiers have in BiGG, VMH, KEGG or MetaCyc, so a group may be only a fragment of its pathway.

1. 1-(5-phospho-D-ribosyl)-ATP:diphosphate phospho-D-ribosyl-transferase (2.4.2.17)
   ATP(4-) + 5-O-phosphonato-alpha-D-ribofuranosyl diphosphate(5-) → diphosphate(3-) + 1-(5-phospho-beta-D-ribosyl)-ATP(6-)  (cytosol)
   Genes: KJX97509

2. Phosphoribosyl-ATP pyrophosphohydrolase (3.6.1.31)
   H2O + 1-(5-phospho-beta-D-ribosyl)-ATP(6-) → H+ + diphosphate(3-) + 1-(5-phosphonato-beta-D-ribosyl)-5'-AMP(4-)  (cytosol)
   Genes: KJX93787

3. 1-(5-phospho-D-ribosyl)-AMP 1.6-hydrolase (3.5.4.19)
   H2O + 1-(5-phosphonato-beta-D-ribosyl)-5'-AMP(4-) → 1-(5-phospho-beta-D-ribosyl)-5-[(5-phospho-beta-D-ribosylamino)methylideneamino]imidazole-4-carboxamide(4-)  (cytosol)
   Genes: KJX93787

4. N-(5'-phospho-D-ribosylformimino)-5-amino-1- (5''-phospho-D-ribosyl)-4-imidazolecarboxamide ketol-isomerase (5.3.1.16)
   1-(5-phospho-beta-D-ribosyl)-5-[(5-phospho-beta-D-ribosylamino)methylideneamino]imidazole-4-carboxamide(4-) → 5-[(5-phospho-1-deoxy-D-ribulos-1-ylimino)methylamino]-1-(5-phospho-beta-D-ribosyl)imidazole-4-carboxamide(4-)  (cytosol)
   Genes: KJX93017

5. D-erythro-1-(Imidazol-4-yl)glycerol 3-phosphate hydro-lyase (4.2.1.19)
   D-erythro-1-(imidazol-4-yl)glycerol 3-phosphate(2-) → H2O + 3-(imidazol-4-yl)-2-oxopropyl phosphate(2-)  (cytosol)
   Genes: KJX96295

6. 5-Amino-2-oxopentanoate:2-oxoglutarate aminotransferase (2.6.1.9)
   L-glutamate + 3-(imidazol-4-yl)-2-oxopropyl phosphate(2-) → 2-oxoglutarate + L-histidinol phosphate(1-)  (cytosol)
   Genes: KJY02535

7. L-histidinol-phosphate phosphohydrolase (3.1.3.15)
   H2O + L-histidinol phosphate(1-) → L-histidinol(1+) + phosphate  (cytosol)
   Genes: KJX97631

Genes: KJX97509, KJY02535, KJX97631, KJX93787, KJX96295, KJX93017